Organism: Lactuca sativa
Source: MapMan bin assignment (PLAZA 5.0)

Kinase component beta-AURORA (1):
Lsat_1_v5_gn_5_151460

Component INCENP/WYRD (3):
Lsat_1_v5_gn_9_88981 Lsat_1_v5_gn_9_89781 Lsat_1_v5_gn_9_90560

Component BORR (2):
Lsat_1_v5_gn_2_122181, Lsat_1_v5_gn_2_120680

MapMan bin: Cell cycle organisation > mitosis and meiosis > chromosome segregation > centromere assembly and maintenance > chromosome passenger complex (CPC)
Identifier: 13.3.2.2.1
Parent bin: Cell cycle organisation > mitosis and meiosis > chromosome segregation > centromere assembly and maintenance
Child terms with annotated genes: Cell cycle organisation > mitosis and meiosis > chromosome segregation > centromere assembly and maintenance > chromosome passenger complex (CPC) > kinase component beta-AURORA (1); Cell cycle organisation > mitosis and meiosis > chromosome segregation > centromere assembly and maintenance > chromosome passenger complex (CPC) > component INCENP/WYRD (3); Cell cycle organisation > mitosis and meiosis > chromosome segregation > centromere assembly and maintenance > chromosome passenger complex (CPC) > component BORR (2)
